A KEGG organism pathway
Organism: Trueperella pecoris (Prokaryotes > Bacteria > Actinomycetota > Trueperella)
The steps and any description are KEGG's general ones. This genome's genes are matched to them by orthology.

Reactions
L-Glutamate => L-Glutamyl-tRNA(Glu). tRNA(Glu) + L-Glutamate + ATP <=> L-Glutamyl-tRNA(Glu) + Diphosphate + AMP (R05578, EC 6.1.1.17). Catalysed by glutamyl-tRNA synthetase: HLG82_03320, gluQRS (HLG82_08705).
Protoporphyrin => Heme. Protoporphyrin + Fe2+ <=> Heme + 2 H+ (R00310, EC 4.98.1.1). Catalysed by protoporphyrin/coproporphyrin ferrochelatase: hemH (HLG82_09030), hemH (HLG82_09650).
Coproporphyrin III => Fe-coproporphyrin III. Fe-coproporphyrin III + 2 H+ <=> Coproporphyrin III + Fe2+ (R11329, EC 4.99.1.9). Catalysed by protoporphyrin/coproporphyrin ferrochelatase: hemH.
Fe-coproporphyrin III => Heme. Fe-coproporphyrin III + 2 Hydrogen peroxide <=> Heme + 2 CO2 + 4 H2O (R11522, EC 1.3.98.5). Catalysed by hydrogen peroxide-dependent heme synthase: HLG82_09645.
Bilirubin beta-diglucuronide => D-Urobilinogen. Bilirubin beta-diglucuronide + 2 H2O + 3 Reduced acceptor <=> D-Urobilinogen + 2 D-Glucuronate + 3 Acceptor (R04979, EC 3.2.1.31). Catalysed by beta-glucuronidase: uidA (HLG82_03735).

The pathway described above: Porphyrin metabolism - Trueperella pecoris
KEGG pathway tpec00860
Class: Metabolism > Metabolism of cofactors and vitamins
